Organism: Ceratophyllum demersum
Source: MapMan bin assignment (PLAZA 5.0)

Genes assigned to this bin (2):
- CDE01G0641
- CDE12G0489

MapMan bin: Photosynthesis > photophosphorylation > photosystem I > PS-I complex > component PsaK
Identifier: 1.1.4.2.11
Parent bin: Photosynthesis > photophosphorylation > photosystem I > PS-I complex
